Thiamine diphosphate biosynthesis in Suttonella indologenes

Class: Cofactor biosynthesis. Proteins placed by automatic annotation (unreviewed entries).

Sub-pathway: 4-methyl-5-(2-phosphoethyl)-thiazole from 5-(2-hydroxyethyl)-4-methylthiazole
Step 1 of 1: hydroxyethylthiazole kinase (EC 2.7.1.50). Genes: thiM (NCTC10717_01533, A0A380MZ68)
  5-(2-hydroxyethyl)-4-methylthiazole + ATP = 4-methyl-5-(2-phosphooxyethyl)-thiazole + ADP + H(+) [RHEA:24212]

Sub-pathway: thiamine phosphate from 4-amino-2-methyl-5-diphosphomethylpyrimidine and 4-methyl-5-(2-phosphoethyl)-thiazole
Step 1 of 1: thiamine phosphate synthase (EC 2.5.1.3). Genes: thiE (NCTC10717_01534, A0A380MYG7)
  4-methyl-5-(2-phosphooxyethyl)-thiazole + 4-amino-2-methyl-5-(diphosphooxymethyl)pyrimidine + H(+) = thiamine phosphate + diphosphate [RHEA:22328]
  2-[(2R,5Z)-2-carboxy-4-methylthiazol-5(2H)-ylidene]ethyl phosphate + 4-amino-2-methyl-5-(diphosphooxymethyl)pyrimidine + 2 H(+) = thiamine phosphate + CO2 + diphosphate [RHEA:47844]
  2-(2-carboxy-4-methylthiazol-5-yl)ethyl phosphate + 4-amino-2-methyl-5-(diphosphooxymethyl)pyrimidine + 2 H(+) = thiamine phosphate + CO2 + diphosphate [RHEA:47848]

Not placed at a step:
Member: aminopyrimidine aminohydrolase (EC 3.5.99.2). Genes: tenA (NCTC10717_00583, A0A380MJC4)
  4-amino-5-aminomethyl-2-methylpyrimidine + H2O = 4-amino-5-hydroxymethyl-2-methylpyrimidine + NH4(+) [RHEA:31799]
  thiamine + H2O = 5-(2-hydroxyethyl)-4-methylthiazole + 4-amino-5-hydroxymethyl-2-methylpyrimidine + H(+) [RHEA:17509]
Other members. Genes: thiD (NCTC10717_02355, A0A380N1D4)
